Phenylacetate degradation in Nitratireductor pacificus pht-3B

Class: Aromatic compound metabolism. Proteins placed by automatic annotation (unreviewed entries).

Member: phenylacetate--CoA ligase (EC 6.2.1.30). Genes: NA2_00100 (K2MTN8)
  2-phenylacetate + ATP + CoA = phenylacetyl-CoA + AMP + diphosphate [RHEA:20956]
